Purine nucleoside salvage in Loxia leucoptera

Class: Purine metabolism. Proteins placed by automatic annotation (unreviewed entries).

Member: purine-nucleoside phosphorylase (EC 2.4.2.1). Genes: Pnp_0 (LOXLEU_R15720, A0A7K9G702)
  guanosine + phosphate = alpha-D-ribose 1-phosphate + guanine [RHEA:13233]
  inosine + phosphate = alpha-D-ribose 1-phosphate + hypoxanthine [RHEA:27646]
  2'-deoxyinosine + phosphate = 2-deoxy-alpha-D-ribose 1-phosphate + hypoxanthine [RHEA:27750]
  2'-deoxyguanosine + phosphate = 2-deoxy-alpha-D-ribose 1-phosphate + guanine [RHEA:27738]
Member: purine-nucleoside phosphorylase (EC 2.4.2.1). Genes: Pnp_1 (LOXLEU_R08601, A0A7K9H528)
  inosine + phosphate = alpha-D-ribose 1-phosphate + hypoxanthine [RHEA:27646]
  guanosine + phosphate = alpha-D-ribose 1-phosphate + guanine [RHEA:13233]
  2'-deoxyguanosine + phosphate = 2-deoxy-alpha-D-ribose 1-phosphate + guanine [RHEA:27738]
  2'-deoxyinosine + phosphate = 2-deoxy-alpha-D-ribose 1-phosphate + hypoxanthine [RHEA:27750]
